Organism: Rosa chinensis
Source: RchinensisCyc enzyme list, placed on PMN pathways by enzyme name (computationally predicted pathway/genome database)

Reaction steps:
1. sulfite + dioxygen + H2O => hydrogen peroxide + sulfate (EC 1.8.3.1)
   enzyme: sulfite oxidase, encoded by RcHm_v2.0_Chr2g0175501, RcHm_v2.0_Chr3g0459691, RcHm_v2.0_Chr2g0136551, RcHm_v2.0_Chr4g0430531

Genes (4): RcHm_v2.0_Chr2g0175501, RcHm_v2.0_Chr3g0459691, RcHm_v2.0_Chr2g0136551, RcHm_v2.0_Chr4g0430531

Pathway name: sulfite oxidation IV

Identifier: PWY-5326
Pathway class: Sulfite Oxidation
Evidence in the reference record: computational

Summary (from the reference record of this pathway):
General background: Sulfite is generated endogenously by the metabolism of sulfur-containing amino acids such as methionine and cysteine. In addition, sulfite is formed from sulfur dioxide, an environmental pollutant, and is provided exogenously, either as a constituent of certain fruits, or as a preservative in dried fruits, vegetables and wine [PMID 8586770] [PMID 16407262]. Sulfite in excess will cause damage to the organism, by breaking disulfide bridges (sulfitolysis), forming metabolic inhibitors such as hydroxysulfonates and interfere with the availability of essential cations required for nutrition. About the pathway: Sulfite oxidation is different in plants and animals. In vertebrates the role of sulfite oxidation lays in the detoxification of sulfite derived from the decomposition of sulfur-containing amino acids. Plants assimilate sulfur by reducing sulfate via sulfite to sulfide to form cysteine. One major point is the different location of sulfite oxidase (SO). The enzyme is found in vertebrates in the mitochondria whereas the plant SO has been localized to the peroxisome [PMID 15653809]. Sulfite oxidation constitutes a converse pathway to sulfate assimilation which has been found in chloroplasts. Therefore, peroxisomal sulfite detoxification solves the problem of having two counteracting pathways in the same cell compartment [PMID 16307306]. In contrast to its animal counterpart SO lacks the heme domain, hence being the only known Mo enzyme that possesses no other redox-active centers [PMID 11598126]. It has been demonstrated that the reaction catalyzed by sulfite oxidase involves the conversion of molecular oxygen into hydrogen peroxide [PMID 16407262]. While sulfite produced during the process of sulfate assimilation is fast converted into sulfide, SO has been discussed to serve as 'safety valve' to detoxify increased levels of sulfite [PMID 16307306] which would be harmful to plants. Under such conditions (high sulfite concentration) the catalase in the peroxisomes is inhibited and excess hydrogen peroxide adds sulfite oxidizing capacities in a non-enzymatically way, hence both enzymatic and non-enzymatic steps are involved in the sulfite oxidation in plants [PMID 16407262].
